Adenosylcobalamin biosynthesis in Deinococcus arboris

Class: Cofactor biosynthesis. Proteins placed by automatic annotation (unreviewed entries).

Sub-pathway: cob(II)yrinate a,c-diamide from sirohydrochlorin (anaerobic route)
Step 10 of 10: cobyrinate a,c-diamide synthase (glutamine-hydrolyzing) (EC 6.3.5.11). Genes: cbiA (GO986_10060, A0A7C9HRS6)
  cob(II)yrinate + 2 L-glutamine + 2 ATP + 2 H2O = cob(II)yrinate a,c diamide + 2 L-glutamate + 2 ADP + 2 phosphate + 2 H(+) [RHEA:26289]

Sub-pathway: adenosylcobalamin from cob(II)yrinate a,c-diamide
Step 2 of 7: corrinoid adenosyltransferase (EC 2.5.1.17). Genes: GO986_04565 (A0A7C9HQB7)
  2 cob(II)yrinate a,c diamide + reduced [electron-transfer flavoprotein] + 2 ATP = 2 adenosylcob(III)yrinate a,c-diamide + 2 triphosphate + oxidized [electron-transfer flavoprotein] + 3 H(+) [RHEA:11528]
  2 cob(II)alamin + reduced [electron-transfer flavoprotein] + 2 ATP = 2 adenosylcob(III)alamin + 2 triphosphate + oxidized [electron-transfer flavoprotein] + 3 H(+) [RHEA:28671]
Step 5 of 7: adenosylcobinamide-phosphate guanylyltransferase (EC 2.7.7.62); adenosylcobinamide kinase (EC 2.7.1.156). Genes: cobU (GO986_10080, A0A7C9LNF1)
  adenosylcob(III)inamide phosphate + GTP + H(+) = adenosylcob(III)inamide-GDP + diphosphate [RHEA:22712]
  adenosylcob(III)inamide + GTP = adenosylcob(III)inamide phosphate + GDP + H(+) [RHEA:15765]
  adenosylcob(III)inamide + ATP = adenosylcob(III)inamide phosphate + ADP + H(+) [RHEA:15769]
Step 7 of 7: adenosylcobinamide-GDP ribazoletransferase (EC 2.7.8.26). Genes: cobS (GO986_10040, A0A7C9HYL8)
  alpha-ribazole 5'-phosphate + adenosylcob(III)inamide-GDP = adenosylcob(III)alamin 5'-phosphate + GMP + H(+) [RHEA:23560]
  alpha-ribazole + adenosylcob(III)inamide-GDP = adenosylcob(III)alamin + GMP + H(+) [RHEA:16049]

Not placed at a step:
Other members. Genes: cobD (GO986_10065, A0A7C9HRT1), cobQ (GO986_10075, A0A7C9HZK1), cbiN (GO986_10005, A0A7C9LR54), cbiM (GO986_10000, A0A7C9LU79)
